Phenylalanine, tyrosine and tryptophan biosynthesis - Cupriavidus nantongensis
KEGG pathway cnan00400
Organism: Cupriavidus nantongensis (Prokaryotes > Bacteria > Betaproteobacteria > Cupriavidus)
Genes are placed on KEGG's reference pathway by orthology. The organism may not use every step.
Class: Metabolism > Amino acid metabolism

[Shikimate pathway, phosphoenolpyruvate + erythrose-4P => chorismate (module M00022, complete in this genome)]
1) Phosphoenolpyruvate + D-Erythrose 4-phosphate => 2-Dehydro-3-deoxy-D-arabino-heptonate 7-phosphate. Phosphoenolpyruvate + D-Erythrose 4-phosphate + H2O <=> 2-Dehydro-3-deoxy-D-arabino-heptonate 7-phosphate + Orthophosphate (R01826, EC 2.5.1.54). Catalysed by 3-deoxy-7-phosphoheptulonate synthase: A2G96_06640.
2) 2-Dehydro-3-deoxy-D-arabino-heptonate 7-phosphate => 3-Dehydroquinate. 2-Dehydro-3-deoxy-D-arabino-heptonate 7-phosphate <=> 3-Dehydroquinate + Orthophosphate (R03083, EC 4.2.3.4). Catalysed by 3-dehydroquinate synthase: A2G96_21010.
3) 3-Dehydroquinate <=> 3-Dehydroshikimate. 3-Dehydroquinate <=> 3-Dehydroshikimate + H2O (R03084, EC 4.2.1.10). Catalysed by 3-dehydroquinate dehydratase II: A2G96_19700.
4) 3-Dehydroshikimate <=> Shikimate. Shikimate + NADP+ <=> 3-Dehydroshikimate + NADPH + H+ (R02413, EC 1.1.1.25). Catalysed by shikimate dehydrogenase: aroE (A2G96_19655).
5) Shikimate => Shikimate 3-phosphate. ATP + Shikimate <=> ADP + Shikimate 3-phosphate (R02412, EC 2.7.1.71). Catalysed by shikimate kinase: A2G96_21015.
6) Shikimate 3-phosphate <=> 5-O-(1-Carboxyvinyl)-3-phosphoshikimate. Phosphoenolpyruvate + Shikimate 3-phosphate <=> Orthophosphate + 5-O-(1-Carboxyvinyl)-3-phosphoshikimate (R03460, EC 2.5.1.19). Catalysed by 3-phosphoshikimate 1-carboxyvinyltransferase: A2G96_05080.
7) 5-O-(1-Carboxyvinyl)-3-phosphoshikimate => Chorismate. 5-O-(1-Carboxyvinyl)-3-phosphoshikimate <=> Chorismate + Orthophosphate (R01714, EC 4.2.3.5). Catalysed by chorismate synthase: A2G96_07265.

[Tryptophan biosynthesis, chorismate => tryptophan (module M00023, complete in this genome)]
1) Chorismate => Anthranilate. Chorismate + Ammonia <=> Anthranilate + Pyruvate + H2O (R00985, EC 4.1.3.27). Catalysed by anthranilate synthase component I: A2G96_20395; anthranilate synthase component II: A2G96_20400. Alternatively: Chorismate + L-Glutamine <=> Anthranilate + Pyruvate + L-Glutamate (R00986, EC 4.1.3.27). Catalysed by anthranilate synthase component I: A2G96_20395; anthranilate synthase component II: A2G96_20400.
2) Anthranilate <=> N-(5-Phospho-D-ribosyl)anthranilate. N-(5-Phospho-D-ribosyl)anthranilate + Diphosphate <=> Anthranilate + 5-Phospho-alpha-D-ribose 1-diphosphate (R01073, EC 2.4.2.18). Catalysed by anthranilate phosphoribosyltransferase: trpD (A2G96_20405).
3) N-(5-Phospho-D-ribosyl)anthranilate <=> 1-(2-Carboxyphenylamino)-1-deoxy-D-ribulose 5-phosphate (R03509, EC 5.3.1.24). Catalysed by phosphoribosylanthranilate isomerase: A2G96_16310.
4) 1-(2-Carboxyphenylamino)-1-deoxy-D-ribulose 5-phosphate <=> Indoleglycerol phosphate. 1-(2-Carboxyphenylamino)-1-deoxy-D-ribulose 5-phosphate <=> Indoleglycerol phosphate + CO2 + H2O (R03508, EC 4.1.1.48). Catalysed by indole-3-glycerol phosphate synthase: trpC (A2G96_20410).
5) Indoleglycerol phosphate <=> L-Tryptophan. L-Serine + Indoleglycerol phosphate <=> L-Tryptophan + D-Glyceraldehyde 3-phosphate + H2O (R02722, EC 4.2.1.20). Catalysed by tryptophan synthase alpha chain: A2G96_16295; tryptophan synthase beta chain: A2G96_16305.

[Phenylalanine biosynthesis, chorismate => phenylpyruvate => phenylalanine (module M00024, complete in this genome)]
1) Chorismate <=> Prephenate (R01715, EC 5.4.99.5). Catalysed by chorismate mutase / prephenate dehydratase: A2G96_05065.
2) Prephenate => Phenylpyruvate. Prephenate <=> Phenylpyruvate + H2O + CO2 (R01373, EC 4.2.1.51). Catalysed by chorismate mutase / prephenate dehydratase: A2G96_05065.
3) Phenylpyruvate <=> L-Phenylalanine. L-Phenylalanine + 2-Oxoglutarate <=> Phenylpyruvate + L-Glutamate (R00694, EC 2.6.1.57, 2.6.1.9). Catalysed by histidinol-phosphate aminotransferase: A2G96_19935, A2G96_20915, A2G96_05070; aromatic-amino-acid transaminase: A2G96_27350, A2G96_06780.

[Tyrosine biosynthesis, chorismate => HPP => tyrosine (module M00025, complete in this genome)]
1) Chorismate <=> Prephenate. Reaction R01715 (A2G96_05065), as in step 1 of module M00024.
2) Prephenate <=> 3-(4-Hydroxyphenyl)pyruvate. Prephenate + NAD+ <=> 3-(4-Hydroxyphenyl)pyruvate + CO2 + NADH + H+ (R01728, EC 1.3.1.12). Catalysed by prephenate dehydrogenase: A2G96_05075.
3) 3-(4-Hydroxyphenyl)pyruvate <=> L-Tyrosine. L-Tyrosine + 2-Oxoglutarate <=> 3-(4-Hydroxyphenyl)pyruvate + L-Glutamate (R00734, EC 2.6.1.57, 2.6.1.9). Catalysed by histidinol-phosphate aminotransferase: A2G96_19935, A2G96_20915, A2G96_05070; aromatic-amino-acid transaminase: A2G96_27350, A2G96_06780.

[Further reactions]
  Prephenate => L-Arogenate. Oxaloacetate + L-Arogenate <=> L-Aspartate + Prephenate (R01731, EC 2.6.1.57). Catalysed by aromatic-amino-acid transaminase: A2G96_27350, A2G96_06780.
  L-Arogenate => L-Phenylalanine. L-Arogenate <=> L-Phenylalanine + H2O + CO2 (R00691, EC 4.2.1.51). Catalysed by chorismate mutase / prephenate dehydratase: A2G96_05065.
  Indoleglycerol phosphate <=> Indole. Indoleglycerol phosphate <=> Indole + D-Glyceraldehyde 3-phosphate (R02340, EC 4.2.1.20). Catalysed by tryptophan synthase alpha chain: A2G96_16295; tryptophan synthase beta chain: A2G96_16305.
  Indole => L-Tryptophan. L-Serine + Indole <=> L-Tryptophan + H2O (R00674, EC 4.2.1.20). Catalysed by tryptophan synthase alpha chain: A2G96_16295; tryptophan synthase beta chain: A2G96_16305.
  2-Benzylmalic acid <=> 3-Benzylmalic acid (R10501, EC 4.2.1.-). Catalysed by 3-benzylmalate isomerase: A2G96_27565.
  L-Phenylalanine => L-Tyrosine. Tetrahydrobiopterin + L-Phenylalanine + Oxygen <=> Dihydrobiopterin + L-Tyrosine + H2O (R01795, EC 1.14.16.1). Catalysed by phenylalanine-4-hydroxylase: A2G96_00810.

[Modules complete in this genome]
  Shikimate pathway, phosphoenolpyruvate + erythrose-4P => chorismate (M00022)
  Tryptophan biosynthesis, chorismate => tryptophan (M00023)
  Phenylalanine biosynthesis, chorismate => phenylpyruvate => phenylalanine (M00024)
  Tyrosine biosynthesis, chorismate => HPP => tyrosine (M00025)
